Multi-process regulation > TOR (Target Of Rapamycin) signalling > TORC complex
Solanum tuberosum, MapMan bin assignment (PLAZA 5.0)

Identifier: 27.10.1
Parent bin: Multi-process regulation > TOR (Target Of Rapamycin) signalling
Child terms with annotated genes: Multi-process regulation > TOR (Target Of Rapamycin) signalling > TORC complex > phosphatidylinositol kinase component TOR (1); Multi-process regulation > TOR (Target Of Rapamycin) signalling > TORC complex > regulatory component RAPTOR (1)

Multi-process regulation > TOR (Target Of Rapamycin) signalling > TORC complex > phosphatidylinositol kinase component TOR (1):
- LOC102604383 (serine/threonine-protein kinase TOR)

Multi-process regulation > TOR (Target Of Rapamycin) signalling > TORC complex > regulatory component RAPTOR (1):
- LOC102586700 (regulatory-associated protein of TOR 1-like)
